Hormone signaling - Lonchura striata (white-rumped munia)
KEGG pathway lsr04081
Organism: Lonchura striata (white-rumped munia) (Eukaryotes > Animals > Birds > Passeriformes)
The steps and any description are KEGG's general ones. This genome's genes are matched to them by orthology.
Class: Environmental Information Processing > Signaling molecules and interaction

## Interactions and regulation (reference wiring, genes placed by orthology)
* TRH activates TRHR/110476169 [TRHR].
* TRHR/110476169 [TRHR] activates GNA11 group (GNA11, GNB1, GNB3, GNB4, GNB5, GNG2, GNG3, GNG4, GNG5, GNG7, GNG10, GNG12, GNG13, GNGT2, 110470681 [GNAQ], 110482444 [GNG11]).
* GNA11 group activates PLCB4/PLCB1/PLCB2.
* NPPA activates NPR3.
* NPR3 activates GNAI3 group (GNAI3, GNAI1, GNAI2, GNAO1, GNB1, GNB3, GNB4, GNB5, GNG2, GNG3, GNG4, GNG5, GNG7, GNG10, GNG12, GNG13, GNGT2, 110482444 [GNG11]).
* GNAI3 group inhibits ADCY1 group (ADCY1, ADCY2, ADCY5, ADCY6, ADCY7, ADCY8, ADCY9).
* ADCY1 group activates 3',5'-Cyclic AMP.
* 3',5'-Cyclic AMP activates PRKACB.
* Urodilatin activates NPR3.
* SST activates SSTR1 group (SSTR1, SSTR2, SSTR3, SSTR4, SSTR5).
* SSTR1 group activates GNAI3 group.
* GNRH1/116183544 [GNRH] activates 110476685 [GNRHR]/110482996 [GNRHR].
* 110476685 [GNRHR]/110482996 [GNRHR] activates GNA11 group and GNAS group (GNAS, GNB1, GNB3, GNB4, GNB5, GNG2, GNG3, GNG4, GNG5, GNG7, GNG10, GNG12, GNG13, GNGT2, 110482444 [GNG11]).
* GNAS group activates ADCY1 group.
* CRH/UCN3/110469030 [CRH] activates CRHR1/CRHR2.
* CRHR1/CRHR2 activates GNA11 group, GNAI3 group and GNAS group.
* GHRHR activates GNAS group.
* NPPC activates NPR2/110467768 [NPR2] and NPR3.
* NPR2/110467768 [NPR2] activates 3',5'-Cyclic GMP.
* 3',5'-Cyclic GMP activates PRKG1/PRKG2.
* L-Noradrenaline/L-Adrenaline activates ADRA1A/ADRA1B/ADRA1D, ADRA2A/ADRA2C/110470815 [ADRA2C] and ADRB1/ADRB2/ADRB3.
* ADRB1/ADRB2/ADRB3 activates GNAS group and GNAI3 group.
* ADRA2A/ADRA2C/110470815 [ADRA2C] activates GNAI3 group.
* ADRA1A/ADRA1B/ADRA1D activates GNA11 group.
* HCRT activates HCRTR2.
* HCRTR2 activates GNA11 group and GNAS group.
* PRLH/110471064 [PRH] activates PRLHR/110467575 [PRLHR].
* PRLHR/110467575 [PRLHR] activates GNA11 group and GNAI3 group.
* AGT activates AGTR1 and AGTR2.
* AGTR2 activates GNAI3 group.
* GNAI3 group activates NOS1.
* AGTR1 activates GNA11 group.
* Dopamine activates DRD1 group (DRD1, DRD5, 110475644 [DRD5], 110480328 [DRD5]), DRD2/DRD3/DRD4 and the complex of DRD1 + DRD2.
* DRD2/DRD3/DRD4 activates GNAI3 group.
* DRD1 group activates GNAS group.
* DRD1 activates GNA11 group.
* DRD1 binds DRD2.
* PMCH activates 110484057 [MCHR1].
* 110484057 [MCHR1] activates GNA11 group and GNAI3 group.
* 110473283 [OXT] activates OXTR.
* OXTR activates GNA11 group.
* 110473284 [AVP] activates AVPR1A/AVPR1B and 110478544 [AVPR2].
* 110478544 [AVPR2] activates GNA11 group.
* AVPR1A/AVPR1B activates GNAS group.
* IGF1/IGF2 activates IGF1R.
* IGF1R activates IRS1/IRS2/IRS4.
* IRS1/IRS2/IRS4 activates PIK3CD group (PIK3CD, PIK3CA, PIK3CB, PIK3R3, PIK3R1, PIK3R2).
* INS activates INSR.
* INSR activates IRS1/IRS2/IRS4.
* GCG activates GCGR/110476092 [GCGR].
* GCGR/110476092 [GCGR] activates GNAS group and GNA11 group.
* PENK/PDYN/PNOC activates OPRD1 group (OPRD1, OPRK1, OPRM1, OPRL1).
* OPRD1 group activates GNA11 group and GNAI3 group.
* TSHB/CGA activates TSHR.
* TSHR activates GNAS group and GNA11 group.
* 110471658 [GH]/110479562 [GH] activates GHR.
* GHR activates JAK2.
* JAK2 activates 110471843 [STAT5B].
* beta-Endorphin activates OPRD1 group.
* IAPP activates CALCR group (CALCR, RAMP1, RAMP2, RAMP3).
* CALCR group activates GNAS group.
* GHSR activates GNAS group and GNA11 group.
* FSHB/CGA activates FSHR.
* FSHR activates GNAS group.
* 3',5'-Cyclic AMP activates RAPGEF3/RAPGEF4.
* CGA activates LHCGR.
* LHCGR activates GNAS group and GNA11 group.
* alpha-Melanotropin/beta-Melanotropin/gamma-Melanotropin activates MC2R group (MC2R, MC3R, MC4R, MC5R).
* MC2R group activates GNAS group, GNAI3 group and GNA11 group.
* Corticotropin activates MC2R group.
* 110471924 [GAST] activates CCKBR.
* CCKBR activates GNA11 group and GNA12 group (GNA12, GNA13, GNB1, GNB3, GNB4, GNB5, GNG2, GNG3, GNG4, GNG5, GNG7, GNG10, GNG12, GNG13, GNGT2, 110482444 [GNG11]).
* GNA12 group activates RHOA.
* 110474425 [GUCA2] activates GUCY2C.
* GUCY2C activates 3',5'-Cyclic GMP.
* CCK activates CCKAR/CCKBR.
* CCKAR/CCKBR activates GNA11 group and GNA12 group.
* 110478787 [GIPR] activates GNAS group.
* PRL/110478547 [PRL]/110479833 [PRL] activates PRLR.
* PRLR activates JAK2.
* JAK2 activates STAT3/110471843 [STAT5B].
* Triiodothyronine activates THRA/THRB.
* VIP activates VIPR1 group (VIPR1, VIPR2, 110474504 [VIPR1], 110479564 [VIPR1]).
* VIPR1 group activates GNAS group, GNAI3 group and GNA11 group.
* Glucagon-like peptide 1 activates GLP1R.
* GLP1R activates GNAS group and GNA11 group.
* CALCB activates CALCR.
* CALCR activates GNAS group, GNAI3 group and GNA11 group.
* Triiodothyronine activates ITGAV/ITGB3.
* ITGAV/ITGB3 activates PLCB4/PLCB1/PLCB2 and SRC.
* Thyroxine activates ITGAV/ITGB3.
* Calcitonin gene-related peptide 1/Calcitonin gene-related peptide 2 activates CALCR.
* MLN activates MLNR.
* Estradiol-17beta activates ESR1/ESR2 and GPER1.
* GPER1 activates GNAS group.
* ESR1/ESR2 activates SRC.
* SRC activates PIK3CD group.
* SMAD1/SMAD5/SMAD9 activates 110476847 [SMAD4]/110484326 [SMAD4].
* PTH activates PTH1R/110474790 [PTH1R].
* PTH1R/110474790 [PTH1R] activates GNA11 group and GNAS group.
* PTHLH/110473083 [PTHLH] activates PTH1R/110474790 [PTH1R].
* ADIPOQ activates ADIPOR2/ADIPOR1.
* ADIPOR2/ADIPOR1 activates APPL1.
* APPL1 activates STK11.
* THPO activates MPL.
* MPL activates JAK2.
* LEPR activates JAK2.

## Genes
* TRH (110477110): thyrotropin releasing hormone [K05253]
* 110476169: thyrotropin-releasing hormone receptor [K04282]
* TRHR (110479290): thyrotropin-releasing hormone receptor [K04282]
* 110470681: guanine nucleotide-binding protein G(q) subunit alpha [K04634]
* GNA11 (110475762): guanine nucleotide-binding protein subunit alpha-11 [K04635]
* GNB1 (110470323): guanine nucleotide-binding protein G(I)/G(S)/G(T) subunit beta-1 [K04536]
* GNB3 (110480853): guanine nucleotide-binding protein G(I)/G(S)/G(T) subunit beta-3 [K07825]
* GNB4 (110478034): guanine nucleotide-binding protein subunit beta-4 [K04538]
* GNB5 (110474222): guanine nucleotide-binding protein subunit beta-5 [K04539]
* GNG2 (110474772): guanine nucleotide-binding protein G(I)/G(S)/G(O) subunit gamma-2 [K07826]
* GNG3 (110478853): guanine nucleotide-binding protein G(I)/G(S)/G(O) subunit gamma-3 [K04540]
* GNG4 (110468927): guanine nucleotide-binding protein G(I)/G(S)/G(O) subunit gamma-4 [K04541]
* GNG5 (110468784): guanine nucleotide-binding protein G(I)/G(S)/G(O) subunit gamma-5 [K04542]
* GNG7 (110477881): guanine nucleotide-binding protein G(I)/G(S)/G(O) subunit gamma-7 [K04543]
* GNG10 (110467755): guanine nucleotide-binding protein G(I)/G(S)/G(O) subunit gamma-10 [K04545]
* 110482444: guanine nucleotide-binding protein G(I)/G(S)/G(O) subunit gamma-11 [K04546]
* GNG12 (110473246): guanine nucleotide-binding protein G(I)/G(S)/G(O) subunit gamma-12 [K04347]
* GNG13 (110483336): guanine nucleotide-binding protein G(I)/G(S)/G(O) subunit gamma-13 [K04547]
* GNGT2 (110474782): guanine nucleotide-binding protein G(I)/G(S)/G(O) subunit gamma-T2 [K04549]
* PLCB4 (110475845): 1-phosphatidylinositol 4,5-bisphosphate phosphodiesterase beta-4 isoform X1 [K05858; EC 3.1.4.11]
* PLCB1 (110475847): 1-phosphatidylinositol 4,5-bisphosphate phosphodiesterase beta-1 isoform X1 [K05858; EC 3.1.4.11]
* PLCB2 (110484995): 1-phosphatidylinositol 4,5-bisphosphate phosphodiesterase beta-2 [K05858; EC 3.1.4.11]
* GHRHR (110476699): growth hormone-releasing hormone receptor [K04584]
* GNAS (110483601): guanine nucleotide-binding protein G(s) subunit alpha isoform X1 [K04632]
* ADCY1 (110477391): adenylate cyclase type 1 [K08041; EC 4.6.1.1]
* ADCY2 (110479527): adenylate cyclase type 2 [K08042; EC 4.6.1.1]
* ADCY5 (110468293): adenylate cyclase type 5 [K08045; EC 4.6.1.1]
* ADCY6 (110480398): adenylate cyclase type 6 [K08046; EC 4.6.1.1]
* ADCY7 (110473537): adenylate cyclase type 7 [K08047; EC 4.6.1.1]
* ADCY8 (110476995): adenylate cyclase type 8 isoform X1 [K08048; EC 4.6.1.1]
* ADCY9 (110476108): adenylate cyclase type 9 isoform X1 [K08049; EC 4.6.1.1]
* PRKACB (110468859): cAMP-dependent protein kinase catalytic subunit beta isoform X1 [K04345; EC 2.7.11.11]
* SST (110473873): somatostatin [K05237]
* SSTR1 (110477203): somatostatin receptor type 1 [K04217]
* SSTR2 (110480511): somatostatin receptor type 2 [K04218]
* SSTR3 (110483869): somatostatin receptor type 3 [K04219]
* SSTR4 (110474308): somatostatin receptor type 4 [K04220]
* SSTR5 (110481795): somatostatin receptor type 5 [K04221]
* GNAI3 (110469148): guanine nucleotide-binding protein G(i) subunit alpha-3 [K04630]
* GNAI1 (110469766): guanine nucleotide-binding protein G(i) subunit alpha-1 [K04630]
* GNAI2 (110472079): guanine nucleotide-binding protein G(i) subunit alpha-2 [K04630]
* GNAO1 (110473008): guanine nucleotide-binding protein G(o) subunit alpha isoform X1 [K04534]
* GNRH1 (110480407): progonadoliberin-1 [K05252]
* 116183544: progonadoliberin-2 [K05252]
* 110476685: gonadotropin-releasing hormone II receptor [K04280]
* 110482996: gonadotropin-releasing hormone II receptor [K04280]
* 110469030: corticoliberin-like [K05256]
* CRH (110484729): corticoliberin [K05256]
* UCN3 (110470961): urocortin-3 [K05257]
* CRHR1 (110476969): corticotropin-releasing factor receptor 1 isoform X1 [K04578]
* CRHR2 (110480020): corticotropin-releasing factor receptor 2 [K04579]
* 110471064: LOW QUALITY PROTEIN: uncharacterized protein [K05269]
* PRLH (116183821): prolactin-releasing peptide [K05269]
* 110467575: prolactin-releasing peptide receptor [K04314]
* PRLHR (110470006): prolactin-releasing peptide receptor [K04314]
* HCRT (110471845): hypocretin neuropeptide precursor [K05246]
* HCRTR2 (110482154): orexin receptor type 2 [K04239]
* PMCH (110473838): pro-MCH [K05229]
* 110484057: melanin-concentrating hormone receptor 1 isoform X1 [K04320]
* 110473283: neurophysin 1-like [K05243]
* OXTR (110480415): oxytocin receptor [K04229]
* 110473284: vasotocin-neurophysin VT [K05242]
* AVPR1A (110479846): vasopressin V1a receptor [K04226]
* AVPR1B (110473092): vasopressin V1b receptor [K04227]
* 110478544: arg8-vasotocin receptor [K04228]
* POMC (110477401): pro-opiomelanocortin [K05228]
* PENK (110484756): proenkephalin-A [K18832]
* PDYN (110468978): proenkephalin-B isoform X2 [K15840]
* PNOC (110477416): prepronociceptin [K25696]
* OPRD1 (110472845): delta-type opioid receptor [K04213]
* OPRK1 (110484773): kappa-type opioid receptor [K04214]
* OPRM1 (110476020): mu-type opioid receptor [K04215]
* OPRL1 (110468959): nociceptin receptor isoform X1 [K04216]
* TSHB (110473073): thyrotropin subunit beta [K05251]
* CGA (110479175): glycoprotein hormones alpha chain [K08522]
* TSHR (110477263): thyrotropin receptor [K04249]
* 110471658: somatotropin [K05438]
* 110479562: somatotropin [K05438]
* GHR (110483764): growth hormone receptor [K05080]
* JAK2 (110471247): tyrosine-protein kinase JAK2 isoform X1 [K04447; EC 2.7.10.2]
* 110471843: signal transducer and activator of transcription 5B [K11224]
* FSHB (110473830): follitropin subunit beta [K05250]
* FSHR (110475814): follicle-stimulating hormone receptor [K04247]
* RAPGEF3 (110481646): rap guanine nucleotide exchange factor 3 [K08014]
* RAPGEF4 (110482918): rap guanine nucleotide exchange factor 4 isoform X1 [K04351]
* LHCGR (110475798): lutropin-choriogonadotropic hormone receptor [K04248]
* MC2R (110469250): adrenocorticotropic hormone receptor [K04200]
* MC3R (110472397): melanocortin receptor 3 [K04201]
* MC4R (110482814): melanocortin receptor 4 [K04202]
* MC5R (110469249): melanocortin receptor 5 [K04203]
* 110478547: prolactin [K05439]
* 110479833: prolactin [K05439]
* PRL (110483467): prolactin [K05439]
* PRLR (110482539): prolactin receptor isoform X1 [K05081]
* STAT3 (110471842): signal transducer and activator of transcription 3 [K04692]
* SLC16A2 (110467881): monocarboxylate transporter 8 [K08231]
* SLC16A10 (110484648): monocarboxylate transporter 10 [K08187]
* SLCO1C1 (110472979): solute carrier organic anion transporter family member 1C1 [K08747]
* 110482579: solute carrier organic anion transporter family member 1C1 isoform X1 [K08747]
* THRA (110471871): thyroid hormone receptor alpha [K05547]
* THRB (110474595): thyroid hormone receptor beta isoform X2 [K08362]
* DIO1 (110470209): type I iodothyronine deiodinase [K01562; EC 1.21.99.4]
* DIO2 (110477260): type II iodothyronine deiodinase isoform X1 [K17904; EC 1.21.99.4]
* ITGAV (110476177): integrin alpha-V [K06487]
* ITGB3 (110476970): integrin beta-3 [K06493]
* SRC (110469279): proto-oncogene tyrosine-protein kinase Src [K05704; EC 2.7.10.2]
* CALCB (110468081): calcitonin gene-related peptide 2 isoform X1 [K12332]
* CALCR (110482459): calcitonin receptor [K04576]
* PTH (110469125): parathyroid hormone [K05261]
* PTHLH (110472988): parathyroid hormone-related protein [K22608]
* 110473083: parathyroid hormone 4 [K22608]
* 110474790: parathyroid hormone/parathyroid hormone-related peptide receptor [K04585]
* PTH1R (110476948): parathyroid hormone/parathyroid hormone-related peptide receptor [K04585]
* NPPA (110479723): natriuretic peptides A [K12334]
* NPPC (110477482): C-type natriuretic peptide [K12336]
* 110467768: atrial natriuretic peptide receptor 2 [K12324; EC 4.6.1.2]
* NPR2 (110484218): atrial natriuretic peptide receptor 2 [K12324; EC 4.6.1.2]
* NPR3 (110484200): atrial natriuretic peptide receptor 3 isoform X1 [K12325]
* PRKG1 (110474019): cGMP-dependent protein kinase 1 isoform X1 [K07376; EC 2.7.11.12]
* PRKG2 (110480895): cGMP-dependent protein kinase 2 [K19477; EC 2.7.11.12]
* ADRA1A (110479190): alpha-1A adrenergic receptor [K04135]
* ADRA1B (110476399): alpha-1B adrenergic receptor [K04136]
* ADRA1D (110473316): alpha-1D adrenergic receptor [K04137]
* ADRA2A (110468273): alpha-2A adrenergic receptor [K04138]
* 110470815: alpha-2B adrenergic receptor-like [K04140]
* ADRA2C (110481882): alpha-2C adrenergic receptor [K04140]
* ADRB1 (110468269): beta-1 adrenergic receptor [K04141]
* ADRB2 (110471447): beta-2 adrenergic receptor [K04142]
* ADRB3 (110473369): beta-3 adrenergic receptor [K04143]
* DRD1 (110470768): D(1A) dopamine receptor [K04144]
* DRD2 (110470406): D(2) dopamine receptor isoform X4 [K04145]
* DRD3 (110480696): D(3) dopamine receptor [K04146]
* DRD4 (110467571): D(4) dopamine receptor [K04147]
* 110475644: D(1) dopamine receptor-like [K05840]
* 110480328: D(1) dopamine receptor-like [K05840]
* DRD5 (110484017): D(1B) dopamine receptor [K05840]
* AGT (110468897): angiotensinogen isoform X1 [K09821]
* AGTR1 (110473886): type-1 angiotensin II receptor [K04166]
* AGTR2 (110480463): type-2 angiotensin II receptor [K04167]
* NOS1 (110474155): nitric oxide synthase 1 isoform X1 [K13240; EC 1.14.13.39]
* SLC40A1 (110471121): ferroportin [K14685]
* HEPHL1 (110478380): ferroxidase HEPHL1 [K14735; EC 1.16.3.1]
* HEPH (110480484): hephaestin [K14735; EC 1.16.3.1]
* IGF1 (110473651): insulin-like growth factor I isoform X1 [K05459]
* IGF2 (110468650): insulin-like growth factor II [K13769]
* IGF1R (110482986): insulin-like growth factor 1 receptor isoform X1 [K05087; EC 2.7.10.1]
* IRS1 (110483660): insulin receptor substrate 1 [K16172]
* IRS2 (110478760): insulin receptor substrate 2 isoform X1 [K07187]
* IRS4 (110480059): insulin receptor substrate 4 [K07187]
* PIK3CD (110474406): phosphatidylinositol 4,5-bisphosphate 3-kinase catalytic subunit delta isoform isoform X1 [K00922; EC 2.7.1.153]
* PIK3CA (110478031): phosphatidylinositol 4,5-bisphosphate 3-kinase catalytic subunit alpha isoform [K00922; EC 2.7.1.153]
* PIK3CB (110484828): phosphatidylinositol 4,5-bisphosphate 3-kinase catalytic subunit beta isoform [K00922; EC 2.7.1.153]
* PIK3R3 (110469696): phosphatidylinositol 3-kinase regulatory subunit gamma isoform X1 [K02649]
* PIK3R1 (110472594): phosphatidylinositol 3-kinase regulatory subunit alpha isoform X1 [K02649]
* PIK3R2 (110478008): phosphatidylinositol 3-kinase regulatory subunit beta [K02649]
* INS (110468670): insulin [K04526]
* INSR (110479633): insulin receptor [K04527; EC 2.7.10.1]
* GCG (110469660): pro-glucagon [K05259]
* GCGR (110472431): glucagon receptor [K04583]
* 110476092: glucagon receptor [K04583]
* IAPP (110482606): islet amyloid polypeptide [K08039]
* RAMP1 (110473518): receptor activity-modifying protein 1 [K08447]
* RAMP2 (110471831): receptor activity-modifying protein 2 [K08448]
* RAMP3 (110468462): receptor activity-modifying protein 3 [K08449]
* GHSR (110480350): growth hormone secretagogue receptor type 1 [K04284]
* 110471924: gastrin/cholecystokinin-like peptide [K13768]
* CCKBR (110474935): LOW QUALITY PROTEIN: gastrin/cholecystokinin type B receptor [K04195]
* GNA12 (110480984): guanine nucleotide-binding protein subunit alpha-12 [K04346]
* GNA13 (110473974): guanine nucleotide-binding protein subunit alpha-13 [K04639]
* RHOA (110472045): transforming protein RhoA [K04513]
* CCK (110471070): cholecystokinin [K05226]
* CCKAR (110484041): cholecystokinin receptor type A [K04194]
* 110474425: guanylin [K25556]
* GUCY2C (110483071): guanylyl cyclase C [K12320; EC 4.6.1.2]
* 110478787: glucagon receptor-like [K04580]
* GLP1R (110481698): glucagon-like peptide 1 receptor [K04581]
* VIP (110476007): VIP peptides isoform X1 [K05264]
* 110474504: vasoactive intestinal polypeptide receptor 1 [K04589]
* VIPR1 (110474508): vasoactive intestinal polypeptide receptor [K04589]
* 110479564: vasoactive intestinal polypeptide receptor 1 [K04589]
* VIPR2 (110468535): vasoactive intestinal polypeptide receptor 2 isoform X1 [K04590]
* MLN (110477162): promotilin [K05265]
* MLNR (110469589): motilin receptor [K05266]
* AMH (110469520): muellerian-inhibiting factor [K04665]
* ACVR1 (110477578): activin receptor type-1 [K04675; EC 2.7.11.30]
* BMPR1A (110473560): bone morphogenetic protein receptor type-1A [K04673; EC 2.7.11.30]
* BMPR1B (110481569): bone morphogenetic protein receptor type-1B [K13578; EC 2.7.11.30]
* SMAD1 (110480907): mothers against decapentaplegic homolog 1 [K04676]
* SMAD5 (110481028): mothers against decapentaplegic homolog 5 [K16790]
* SMAD9 (110476728): mothers against decapentaplegic homolog 9 isoform X1 [K16791]
* 110476847: mothers against decapentaplegic homolog 4 [K04501]
* 110484326: mothers against decapentaplegic homolog 4 [K04501]
* ESR1 (110476028): estrogen receptor [K08550]
* ESR2 (110484088): estrogen receptor beta [K08551]
* GPER1 (110475498): G-protein coupled estrogen receptor 1 [K04246]
* ADIPOQ (110484866): adiponectin [K07296]
* ADIPOR2 (110472929): adiponectin receptor protein 2 [K07297]
* ADIPOR1 (110480049): adiponectin receptor protein 1 [K07297]
* APPL1 (110471716): DCC-interacting protein 13-alpha [K08733]
* STK11 (110479120): serine/threonine-protein kinase STK11 [K07298; EC 2.7.11.1]
* LEPR (110473226): leptin receptor [K05062]
* THPO (110478160): thrombopoietin [K06854]
* MPL (110469267): thrombopoietin receptor [K05082]
